Phenylalanine metabolism in Pandoraea pulmonicola
Subsystem of 93221.13 (emmamglass/ProbioticsAndWomensHealth), a genome-scale metabolic model of Pandoraea pulmonicola. It holds 34 reactions and 76 genes.
The model file names no subsystems; reactions are grouped by the subsystem or pathway that their identifiers have in BiGG, VMH, KEGG or MetaCyc, so a group may be only a fragment of its pathway.
Gene identifiers with a prefix, such as ppul:RO07_10645, appear to be sequence matches in KEGG and can belong to other species.

reaction | equation | compartment | EC | gene rule | PMID
rxn37816_c: 2,3-Dehydroadipyl-Coa Hydratase | (3S)-3-Hydroxyadipyl-CoA <=> 5-Carboxy-2-pentenoyl-CoA + H2O | cytosol | 4.2.1.17 | ppul:RO07_10645 or ppul:RO07_20365 or asoc:CB4_02579 or dex:HWD60_13890 or slx:SLAV_34395 or ppul:RO07_15025 or ppul:RO07_22215 or ppul:RO07_05720 or mesp:C1M53_19125 | -
rxn38535_c: 3-oxo-5,6-dehydrosuberyl-CoA thiolase | (5Z)-7-carboxy-3-oxohept-5-enoyl-CoA + CoA <=> Acetyl-CoA + 5-Carboxy-2-pentenoyl-CoA | cytosol | 2.3.1.16 | kyr:CVV65_09915 or thaa:CFI11_05365 or ppul:RO07_05735 or nfa:NFA_41970 or melm:C7H73_01785 or plab:C6361_11910 | -
rxn00598_c: Succinyl-CoA:acetyl-CoA C-acyltransferase | Acetyl-CoA + Succinyl-CoA <=> 3-Oxoadipyl-CoA + CoA | cytosol | 2.3.1.-, 2.3.1.16, 2.3.1.174 | ppul:RO07_05730 or ppul:RO07_11975 or ppul:RO07_12650 | -
rxn37809_c: 3-Hydroxyadipyl-Coa Dehydrogenase | NAD + (3S)-3-Hydroxyadipyl-CoA <=> 3-Oxoadipyl-CoA + NADH + H+ | cytosol | 1.1.1.157, 1.1.1.35 | ppul:RO07_18095 or ppul:RO07_10350 | -
rxn32711_c: Acetaldehyde Dehydrogenase (Acetylating) | NAD + CoA + Acetaldehyde <=> NADH + Acetyl-CoA + H+ | cytosol | 1.2.1.10 | ppul:RO07_16235 | -
rxn04025_c: 3-Hydroxy-3-(4-Hydroxy-3-Methoxyphenyl)Propionyl-Coa:Vanillin Lyase (Acetyl-Coa-Forming) | 4-Hydroxy-3-methoxyphenyl-beta-hydroxypropionyl-CoA <=> Vanillin + Acetyl-CoA | cytosol | 4.1.2.41 | ppul:RO07_14150 | -
rxn04598_c: trans-Cinnamate,NADH:oxygen oxidoreductase (2,3-hydroxylating) | (E)-Cinnamate + NADH + O2 + H+ => cis-3-(3-Carboxyethenyl)-3,5-cyclohexadiene-1,2-diol + NAD | cytosol | 1.14.12.19 | ppul:RO07_21920 | -
rxn04600_c: (2E)-3-(Cis-5,6-Dihydroxycyclohexa-1,3-Dien-1-Yl)Prop-2-Enoate:Nad+ Oxidoreductase | NAD + cis-3-(3-Carboxyethenyl)-3,5-cyclohexadiene-1,2-diol => 2,3-dihydroxicinnamic acid + NADH + H+ | cytosol | 1.3.1.87 | gbi:PG2T_08585 | -
rxn04601_c: 3-(3-Hydroxyphenyl)Propanoate,Nadh:Oxygen Oxidoreductase (2-Hydroxylating) | Dihydro-3-coumaric acid + NADH + O2 + H+ => 2,3-Dihydroxyphenylpropanoate + H2O + NAD | cytosol | 1.14.13.127 | cgd:CR3_4109 or ppul:RO07_10205 or ppul:RO07_12005 | -
rxn04602_c: (2E)-3-(3-Hydroxyphenyl)Prop-2-Enoate,Nadh:Oxygen Oxidoreductase (2-Hydroxylating) | 3-Coumaric acid + NADH + O2 + H+ => 2,3-dihydroxicinnamic acid + H2O + NAD | cytosol | 1.14.13.127 | cgd:CR3_4109 or ppul:RO07_10205 or ppul:RO07_12005 | -
rxn01037_c: N-Benzoylglycine amidohydrolase | Hippurate + H2O <=> Benzoate + Glycine | cytosol | 3.5.1.32 | ppul:RO07_24840 or bpd:BURPS668_A0476 or vpe:Varpa_5955 or ppul:RO07_09045 | -
rxn04604_c: 2-hydroxy-6-ketononotrienedioate hydrolase | 2-Hydroxy-6-ketononatrienedioate + H2O => H+ + Fumarate + Oxopent-4-enoate | cytosol | 3.7.1.-, 3.7.1.14 | mphl:MPHLCCUG_03812 | -
rxn01893_c: 2-oxopent-4-enoate hydratase | Oxopent-4-enoate + H2O <=> 4-Hydroxy-2-oxovalerate | cytosol | 4.2.1.80 | ppul:RO07_25035 or ppul:RO07_16670 or ppul:RO07_14665 | -
rxn00540_c: 4-Hydroxy-2-Oxopentanoate Pyruvate-Lyase (Acetaldehyde-Forming) | Pyruvate + Acetaldehyde <=> 4-Hydroxy-2-oxovalerate | cytosol | 4.1.3.39 | ppul:RO07_16240 | -
rxn01895_c: 2-Hydroxy-6-Oxonona-2,4-Diene-1,9-Dioate Succinylhydrolase | 2-Hydroxy-6-oxonona-2,4-diene-1,9-dioate + H2O => Succinate + H+ + Oxopent-4-enoate | cytosol | 3.7.1.-, 3.7.1.14 | mphl:MPHLCCUG_03812 | -
rxn01610_c: Phenylpropanoate:NAD+ delta2-oxidoreductase | NADH + H+ + (E)-Cinnamate <=> Phenylpropanoate + NAD | cytosol | 1.3.1.31 | nth:Nther_1849 | -
rxn04597_c: 3-phenylpropanoate,NADH:oxygen oxidoreductase (2,3-hydroxylating) | Phenylpropanoate + NADH + O2 + H+ => cis-3-(3-carboxyethyl)-3,5-cyclohexadiene-1,2-diol + NAD | cytosol | 1.14.12.19 | ppul:RO07_21920 | -
rxn04599_c: 3-(Cis-5,6-Dihydroxycyclohexa-1,3-Dien-1-Yl)Propanoate:Nad+ Oxidoreductase | NAD + cis-3-(3-carboxyethyl)-3,5-cyclohexadiene-1,2-diol => NADH + H+ + 2,3-Dihydroxyphenylpropanoate | cytosol | 1.3.1.87 | gbi:PG2T_08585 | -
rxn32389_c: 2-phenylacetamide amidohydrolase | 2-Phenylacetamide + H2O + H+ <=> NH3 + PACT | cytosol | 3.5.1.4 | lagg:B0E33_10030 or mvq:MYVA_1393 or vei:Veis_0353 or ppul:RO07_16255 or ppul:RO07_01425 | -
rxn30045_c: Phenylacetate-Coa Ligase | CoA + PACT + ATP => AMP + Phenylacetyl-CoA + PPi + 2 H+ | cytosol | 6.2.1.30 | ppul:RO07_05745 or dba:Dbac_1405 or dwd:DSCW_47150 or ppul:RO07_24000 or dalk:DSCA_28400 or dov:DSCO28_35770 | -
rxn16681_c: R09840 | H2O + Phenylacetyl-CoA => 2-phenylacetate + CoA + H+ | cytosol | 3.1.2.- | upi:EJG51_003290 or serf:L085_13120 or fsy:FsymDg_2907 or ppul:RO07_05740 or dms:E8L03_05145 or fro:AALO17_26310 | -
rxn04999_c: phenylacetyl-CoA:quinone oxidoreductase | 2 Chinone + H2O + Phenylacetyl-CoA <=> Phenylglyoxylyl-CoA + 2 Quinol | cytosol | 1.17.5.1 | azi:AzCIB_2846 | -
rxn05047_c: phenylglyoxylyl-CoA hydrolase | H2O + Phenylglyoxylyl-CoA => Benzoylformate + CoA + H+ | cytosol | 3.1.2.25 | azi:AzCIB_2846 | -
rxn16679_c: Phenylacetyl-Coa:Oxygen Oxidoreductase (1,2-Epoxidizing) | NADPH + O2 + H+ + Phenylacetyl-CoA => 2-(1,2-Epoxy-1,2-dihydrophenyl)acetyl-CoA + H2O + NADP | cytosol | 1.14.13.149 | ppul:RO07_07175 or ppul:RO07_07165 or ppul:RO07_07155 or mlv:CVS47_00248 or ppul:RO07_07170 or ppul:RO07_07160 | -
rxn29989_c: Aldehyde Dehydrogenase (Phenylacetaldehyde, Nad) | H2O + NAD + alpha-Tolualdehyde <=> NADH + H+ + PACT | cytosol | 1.2.1.39, 1.2.1.5 | psim:KR76_25715 | -
rxn33688_c: Caffeoyl-CoA O-methyltransferase | Caffeoyl-CoA + S-Adenosyl-L-methionine <=> S-Adenosyl-homocysteine + H+ + Feruloyl-CoA | cytosol | 2.1.1.104 | cfi:Celf_0311 | -
rxn04024_c: trans-feruloyl-CoA hydro-lyase | Feruloyl-CoA + H2O <=> 4-Hydroxy-3-methoxyphenyl-beta-hydroxypropionyl-CoA | cytosol | 4.2.1.101 | ppul:RO07_14150 | -
rxn16678_c: 2-(1,2-Epoxy-1,2-Dihydrophenyl)Acetyl-Coa Isomerase | 2-Oxepin-2(3H)-ylideneacetyl-CoA => 2-(1,2-Epoxy-1,2-dihydrophenyl)acetyl-CoA | cytosol | 5.3.3.18 | kyr:CVV65_09915 or thaa:CFI11_05365 or ppul:RO07_05735 or nfa:NFA_41970 or melm:C7H73_01785 or plab:C6361_11910 | -
rxn38254_c: Phenylalanine Transaminase | Phenylpyruvate + L-Glutamate <=> L-Phenylalanine + 2-Oxoglutarate | cytosol | 2.6.1.1, 2.6.1.5, 2.6.1.57 | ppul:RO07_06965 or ppul:RO07_15750 or ppul:RO07_11950 or ppul:RO07_18300 or ppul:RO07_06520 or halu:HUG12_01285 or ppul:RO07_17670 | -
rxn01156_c: D-Phenylalanine:2-oxoglutarate aminotransferase | D-Phenylalanine + 2-Oxoglutarate <=> Phenylpyruvate + D-Glutamate | cytosol | 2.6.1.21 | ppul:RO07_10760 | -
rxn38314_c: Phenylpyruvate Dioxygenase | O2 + Phenylpyruvate => 2-Hydroxyphenylacetate + CO2 | cytosol | 1.13.11.27 | ppul:RO07_11960 | -
rxn00497_c: L-Phenylalanine Carboxy-Lyase (Phenylethylamine-Forming) | L-Phenylalanine + H+ => Phenethylamine + CO2 | cytosol | 4.1.1.28, 4.1.1.53 | mag:amb2852 | -
rxn19157_c: Aminephen-Rxn.P | H2O + O2 + Phenethylamine => alpha-Tolualdehyde + NH3 + H2O2 | cytosol | 1.4.3.21, 1.4.3.4, 1.4.3.6 | ppul:RO07_06240 or sedi:EBB79_02775 | -
rxn01315_c: L-Phenylalanine,Tetrahydrobiopterin:Oxygen Oxidoreductase (4-Hydroxylating) | Tetrahydrobiopterin + O2 + L-Phenylalanine => Dihydrobiopterin + H2O + L-Tyrosine | cytosol | 1.14.16.1 | ppul:RO07_08410 | -